# CCR7
Organism: Canis lupus familiaris

Ligands in cell-cell communication lists:
- CCL19: listed by ConnectomeDB2025; inferred from the human pair; PMID 11342595, 9153236, 9507024
- CCL21: listed by ConnectomeDB2025; inferred from the human pair; PMID 11970971, 22221265, 9507024, 9585422